One subsystem of 1234680.3 (emmamglass/ProbioticsAndWomensHealth), a genome-scale metabolic model of Streptococcus rubneri: 27 reactions and 32 genes.
The model file names no subsystems; reactions are grouped by the subsystem or pathway that their identifiers have in BiGG, VMH, KEGG or MetaCyc, so a group may be only a fragment of its pathway.
The model names genes by KEGG entries, such as ljo:LJ_0125. These are probably homologs, not this organism's own genes.

- Dulcose + Protein N-pros-phosphohistidine <=> Galactitol 1-phosphate + Protein histidine in the cytosol. Protein-N(pai)-phosphohistidine:sugar N(pai)-phosphotransferase (EC 2.7.1.69), encoded by ljo:LJ_0125 or eav:EH197_02780 or laca:LAC1533_1953.
- beta-Lactose + Protein N-pros-phosphohistidine <=> Lactose-6-phosphate + Protein histidine in the cytosol. Protein-N(pai)-phosphohistidine:sugar N(pai)-phosphotransferase (EC 2.7.1.69), encoded by sscu:CEP64_06365 or ski:D7D50_01345 or scp:HMPREF0833_10688 or smn:SMA_1158 or sga:GALLO_0187.
- Lactose-6-phosphate + H2O <=> beta-D-Glucose + 6-Phospho-D-galactose in the cytosol. Lactose 6-phosphate 6-phosphogalactohydrolase (EC 3.2.1.85), encoded by scp:HMPREF0833_10687.
- 6-Phospho-D-galactose <=> D-Tagatose 6-phosphate in the cytosol. D-Galactose 6-phosphate ketol-isomerase (EC 5.3.1.26), encoded by stra:ATM98_08435 or sip:N597_02525 or sig:N596_00815 or stra:ATM98_08430.
- D-Tagatose 6-phosphate + ATP <=> D-Tagatose 1,6-biphosphate + ADP + H+ in the cytosol. ATP:D-tagatose-6-phosphate 1-phosphotransferase (EC 2.7.1.11, 2.7.1.144, 2.7.1.56), encoded by sig:N596_09010 or sig:N596_00825 or sig:N596_01310.
- CTP + D-Tagatose 6-phosphate <=> H+ + CDP + D-Tagatose 1,6-biphosphate in the cytosol. CTP:D-Tagatose 6-phosphate 1-phosphotransferase (EC 2.7.1.11), encoded by sig:N596_01310.
- ITP + D-Tagatose 6-phosphate <=> H+ + IDP + D-Tagatose 1,6-biphosphate in the cytosol. ITP:D-Tagatose 6-phosphate 1-phosphotransferase (EC 2.7.1.11), encoded by sig:N596_01310.
- UTP + D-Tagatose 6-phosphate <=> UDP + H+ + D-Tagatose 1,6-biphosphate in the cytosol. UTP:D-Tagatose 6-phosphate 1-phosphotransferase (EC 2.7.1.11), encoded by sig:N596_01310.
- D-Tagatose 1,6-biphosphate <=> Glycerone-phosphate + Glyceraldehyde3-phosphate in the cytosol. D-Tagatose 1,6-Bisphosphate D-Glyceraldehyde-3-Phosphate-Lyase (Glycerone-Phosphate-Forming) (EC 4.1.2.40), encoded by ski:D7D50_01355 or sip:N597_02535 or sus:Acid_1436.
- N-Acetyl-beta-D-galactosamine + Protein N-pros-phosphohistidine <=> N-Acetyl-D-galactosamine 6-phosphate + Protein histidine in the cytosol. Protein-N(pai)-phosphohistidine:N-Acetyl-D-galactosamine N(pai)-phosphotransferase (EC 2.7.1.69), encoded by stra:ATM98_08060.
- D-Chondrosamine + Protein N-pros-phosphohistidine <=> D-Galactosamine 6-phosphate + Protein histidine in the cytosol. Protein-N(Pai)-Phosphohistidine:D-Galactosamine N(Pai)-Phosphotransferase (EC 2.7.1.69), encoded by stra:ATM98_08060.
- Galactosylglycerol + H2O <=> Glycerol + Galactose in the cytosol. Galactosylglycerol Galactohydrolase (EC 3.2.1.22), encoded by scf:Spaf_1321 or scp:HMPREF0833_10744.
- Manninotriose + H2O <=> Galactose + Melibiose in the cytosol. Manninotriose Galactohydrolase (EC 3.2.1.22), encoded by scf:Spaf_1321 or scp:HMPREF0833_10744.
- Melibiitol + H2O <=> Sorbitol + Galactose in the cytosol. Melibiitol Galactohydrolase (EC 3.2.1.22), encoded by scf:Spaf_1321 or scp:HMPREF0833_10744.
- Epimelibiose + H2O <=> D-Mannose + Galactose in the cytosol. Epimelibiose Galactohydrolase (EC 3.2.1.22), encoded by scf:Spaf_1321 or scp:HMPREF0833_10744.
- Galactinol + H2O <=> L-Inositol + Galactose in the cytosol. 3-O-Alpha-D-Galactosyl-1D-Myo-Inositol Galactohydrolase (EC 3.2.1.22), encoded by scf:Spaf_1321 or scp:HMPREF0833_10744.
- ATP + Galactose <=> ADP + H+ + D-Galactose 1-phosphate in the cytosol. ATP:D-galactose 1-phosphotransferase (EC 2.7.1.6), encoded by ski:D7D50_08940.
- D-Galactose 1-phosphate + UDP-glucose <=> UDP-galactose + Glucose-1-phosphate in the cytosol. UDPglucose:alpha-D-galactose-1-phosphate uridylyltransferase (EC 2.7.7.12), encoded by emu:EMQU_1721 or stra:ATM98_01565.
- UDP-galactose <=> UDP-D-galacto-1,4-furanose in the cytosol. UDP-D-galactopyranose furanomutase (EC 5.4.99.9), encoded by sig:N596_06755.
- UDP-glucose <=> UDP-galactose in the cytosol. 4-epimerase (EC 5.1.3.2), encoded by sip:N597_03235.
- Melibiose + H2O <=> alpha-D-Galactose + ALPHA-D-GLUCOSE in the cytosol. Melibiose Galactohydrolase (EC 3.2.1.22), encoded by scf:Spaf_1321 or scp:HMPREF0833_10744.
- Melitose + H2O <=> Sucrose + alpha-D-Galactose in the cytosol. R06070 (EC 3.2.1.-, 3.2.1.22), encoded by scf:Spaf_1321 or scp:HMPREF0833_10744.
- H2O + Sucrose <=> D-Fructose + ALPHA-D-GLUCOSE in the cytosol. Sucrose Alpha-Glucohydrolase (EC 3.2.1.10, 3.2.1.20, 3.2.1.26), encoded by cbe:Cbei_0735 or scp:HMPREF0833_11798 or sig:N596_00385 or stra:ATM98_05110.
- H2O + Stachyose <=> D-Fructose + Manninotriose in the cytosol. Stachyose Fructohydrolase (EC 3.2.1.26), encoded by sig:N596_00385 or stra:ATM98_05110.
- H2O + Melitose <=> D-Fructose + Melibiose in the cytosol. Raffinose Fructohydrolase (EC 3.2.1.26), encoded by sig:N596_00385 or stra:ATM98_05110.
- beta-Lactose + H2O <=> beta D-Galactose + ALPHA-D-GLUCOSE in the cytosol. Lactose galactohydrolase (EC 3.2.1.108), encoded by stra:ATM98_06370.
- Stachyose + H2O <=> Melitose + alpha-D-Galactose in the cytosol. R03634 (EC 3.2.1.22), encoded by scf:Spaf_1321 or scp:HMPREF0833_10744.

Subsystem: Galactose metabolism